Cell-extracellular matrix interactions

Organism: Canis familiaris
Source: Reactome R-CFA-446353

Inferred computationally, by protein orthology, from the curated human pathway; names of forms and residue numbers follow that pathway's proteins.

Evidence (PubMed): 15246679, 16314921

Part of: Cell junction organization
Child pathways:
- Localization of the PINCH-ILK-PARVIN complex to focal adhesions
- Regulation of cytoskeletal remodeling and cell spreading by IPP complex components

Steps (the source gives no order):

(1) Migfilin interacts with VASP
Equation: Homologues of VASP + FBLIM1 → MIGFILIN:VASP
Takes place in: cytosol
Where:
  Homologues of VASP = any of VASP, A0A8I3RV69
  MIGFILIN:VASP = complex of Homologues of VASP, FBLIM1
Evidence (PubMed): 16531412

(2) Mig-2 recruits Migfilin to the cell-ECM adhesions
Equation: FERMT2 + FBLIM1 → MIG-2:MIGFILIN
Takes place in: cytosol
Where:
  MIG-2:MIGFILIN = complex of FERMT2, FBLIM1
Evidence (PubMed): 12679033

(3) MigFilin associates with Filamin and F-actin
Equation: Filamin + F-actin + FBLIM1 → Migfilin:Filamin A:F-actin
Takes place in: cytosol
Where:
  Filamin = any of FLNA, FLNC
  Migfilin:Filamin A:F-actin = complex of Filamin, F-actin, FBLIM1
Evidence (PubMed): 12679033

Genes (sub-pathways included) (14): A0A8I3RV69, ACTN1, ARHGEF6, FBLIM1, FERMT2, FLNA, FLNC, ILK, ITGB1, PARVA, PARVB, PXN, TESK1, VASP